ecHumanGEM (ecModels, model): Transport reactions (part 8 of 33)
Organism: Homo sapiens
8134 reactions and 608 genes.

- butyrate [extracellular] + retinoate [cytosol] → butyrate [cytosol] + retinoate [extracellular]. (reversible), encoded by SLC16A8 or SLC16A6 or SLC16A7 or SLC16A3 or SLC16A1 or SLC16A4 or SLC16A5.
- butyrate [cytosol] + L-lactate [extracellular] → butyrate [extracellular] + L-lactate [cytosol]. (reversible), encoded by SLC16A8 or SLC16A6 or SLC16A7 or SLC16A3 or SLC16A1 or SLC16A4 or SLC16A5.
- butyrate → pmet_HMR_0155 in the extracellular. (arm), encoded by SLC27A6 or FABP3 or SLC27A1 or CD36 or SLC27A3 or FABP2 or FABP1 or FABP7 or FABP5 or SLC27A4 or FABP6 or FABP4 or FABP12 or FABP9.
- pmet_HMR_0155 [extracellular] + 4.6296e-05 prot_Q9Y2P4 [cytosol] → butyrate [cytosol]. (No1), encoded by SLC27A6.
- butyrate [cytosol] + Na+ [cytosol] → butyrate [extracellular] + Na+ [extracellular]. Butyrate Transport by Smct1 (reversible), encoded by SLC5A8.
- butyrate [cytosol] + H+ [cytosol] → butyrate [extracellular] + H+ [extracellular]. Butyrate Transport via Proton Symport, Reversible (reversible), encoded by SLC16A1.
- butyrate → pmet_HMR_0155_REV in the cytosol. (reversible) (arm), encoded by SLC27A6 or FABP3 or SLC27A1 or CD36 or SLC27A3 or FABP2 or FABP1 or FABP7 or FABP5 or SLC27A4 or FABP6 or FABP4 or FABP12 or FABP9.
- 4.6296e-05 prot_Q9Y2P4 [cytosol] + pmet_HMR_0155_REV [cytosol] → butyrate [extracellular]. (reversible) (No1), encoded by SLC27A6.
- 4.6296e-05 prot_P05413 [cytosol] + pmet_HMR_0155_REV [cytosol] → butyrate [extracellular]. (reversible) (No2), encoded by FABP3.
- 4.6296e-05 prot_Q6PCB7 [cytosol] + pmet_HMR_0155_REV [cytosol] → butyrate [extracellular]. (reversible) (No3), encoded by SLC27A1.
- 4.6296e-05 prot_P16671 [cytosol] + pmet_HMR_0155_REV [cytosol] → butyrate [extracellular]. (reversible) (No4), encoded by CD36.
- 4.6296e-05 prot_Q5K4L6 [cytosol] + pmet_HMR_0155_REV [cytosol] → butyrate [extracellular]. (reversible) (No5), encoded by SLC27A3.
- 4.6296e-05 prot_P12104 [cytosol] + pmet_HMR_0155_REV [cytosol] → butyrate [extracellular]. (reversible) (No6), encoded by FABP2.
- 4.6296e-05 prot_P07148 [cytosol] + pmet_HMR_0155_REV [cytosol] → butyrate [extracellular]. (reversible) (No7), encoded by FABP1.
- 4.6296e-05 prot_O15540 [cytosol] + pmet_HMR_0155_REV [cytosol] → butyrate [extracellular]. (reversible) (No8), encoded by FABP7.
- 4.6296e-05 prot_Q01469 [cytosol] + pmet_HMR_0155_REV [cytosol] → butyrate [extracellular]. (reversible) (No9), encoded by FABP5.
- 4.6296e-05 prot_Q6P1M0 [cytosol] + pmet_HMR_0155_REV [cytosol] → butyrate [extracellular]. (reversible) (No10), encoded by SLC27A4.
- 4.6296e-05 prot_P51161 [cytosol] + pmet_HMR_0155_REV [cytosol] → butyrate [extracellular]. (reversible) (No11), encoded by FABP6.
- 4.6296e-05 prot_P15090 [cytosol] + pmet_HMR_0155_REV [cytosol] → butyrate [extracellular]. (reversible) (No12), encoded by FABP4.
- 4.6296e-05 prot_A6NFH5 [cytosol] + pmet_HMR_0155_REV [cytosol] → butyrate [extracellular]. (reversible) (No13), encoded by FABP12.
- 4.6296e-05 prot_Q0Z7S8 [cytosol] + pmet_HMR_0155_REV [cytosol] → butyrate [extracellular]. (reversible) (No14), encoded by FABP9.
- pmet_HMR_0155 [extracellular] + 4.6296e-05 prot_P05413 [cytosol] → butyrate [cytosol]. (No2), encoded by FABP3.
- 4.6296e-05 prot_Q6PCB7 [cytosol] + pmet_HMR_0155 [extracellular] → butyrate [cytosol]. (No3), encoded by SLC27A1.
- 4.6296e-05 prot_P16671 [cytosol] + pmet_HMR_0155 [extracellular] → butyrate [cytosol]. (No4), encoded by CD36.
- 4.6296e-05 prot_Q5K4L6 [cytosol] + pmet_HMR_0155 [extracellular] → butyrate [cytosol]. (No5), encoded by SLC27A3.
- pmet_HMR_0155 [extracellular] + 4.6296e-05 prot_P12104 [cytosol] → butyrate [cytosol]. (No6), encoded by FABP2.
- 4.6296e-05 prot_P07148 [cytosol] + pmet_HMR_0155 [extracellular] → butyrate [cytosol]. (No7), encoded by FABP1.
- pmet_HMR_0155 [extracellular] + 4.6296e-05 prot_O15540 [cytosol] → butyrate [cytosol]. (No8), encoded by FABP7.
- pmet_HMR_0155 [extracellular] + 4.6296e-05 prot_Q01469 [cytosol] → butyrate [cytosol]. (No9), encoded by FABP5.
- 4.6296e-05 prot_Q6P1M0 [cytosol] + pmet_HMR_0155 [extracellular] → butyrate [cytosol]. (No10), encoded by SLC27A4.
- pmet_HMR_0155 [extracellular] + 4.6296e-05 prot_P51161 [cytosol] → butyrate [cytosol]. (No11), encoded by FABP6.
- pmet_HMR_0155 [extracellular] + 4.6296e-05 prot_P15090 [cytosol] → butyrate [cytosol]. (No12), encoded by FABP4.
- pmet_HMR_0155 [extracellular] + 4.6296e-05 prot_A6NFH5 [cytosol] → butyrate [cytosol]. (No13), encoded by FABP12.
- pmet_HMR_0155 [extracellular] + 4.6296e-05 prot_Q0Z7S8 [cytosol] → butyrate [cytosol]. (No14), encoded by FABP9.
- L-lactate [cytosol] + prostaglandin E3 [extracellular] → L-lactate [extracellular] + prostaglandin E3 [cytosol]. Transport of Prostaglandin E3, Lactate Antiport (reversible), no gene assigned.
- L-lactate [extracellular] + propanoate [cytosol] → L-lactate [cytosol] + propanoate [extracellular]. (reversible), encoded by SLC16A8 or SLC16A6 or SLC16A7 or SLC16A3 or SLC16A1 or SLC16A4 or SLC16A5.
- propanoate [extracellular] → propanoate [cytosol]. Propionate Transport, Diffusion, no gene assigned.
- propanoate [cytosol] + pyruvate [extracellular] → propanoate [extracellular] + pyruvate [cytosol]. HMR_6017, encoded by SLC16A8 or SLC16A6 or SLC16A7 or SLC16A3 or SLC16A1 or SLC16A4 or SLC16A5.
- Na+ [extracellular] + propanoate [extracellular] → Na+ [cytosol] + propanoate [cytosol]. Propionate Transport by Smct1, encoded by SLC5A8.
- propanoate [cytosol] + retinoate [extracellular] → propanoate [extracellular] + retinoate [cytosol]. HMR_6044, encoded by SLC16A8 or SLC16A6 or SLC16A7 or SLC16A3 or SLC16A1 or SLC16A4 or SLC16A5.
- propanoate [extracellular] + pyruvate [cytosol] → propanoate [cytosol] + pyruvate [extracellular]. (reversible), encoded by SLC16A8 or SLC16A6 or SLC16A7 or SLC16A3 or SLC16A1 or SLC16A4 or SLC16A5.
- propanoate [cytosol] → propanoate [mitochondria]. Propionate Transport, Diffusion, no gene assigned.
- Na+ [cytosol] + propanoate [cytosol] → Na+ [extracellular] + propanoate [extracellular]. Propionate Transport by Smct1 (reversible), encoded by SLC5A8.
- propanoate [extracellular] + retinoate [cytosol] → propanoate [cytosol] + retinoate [extracellular]. (reversible), encoded by SLC16A8 or SLC16A6 or SLC16A7 or SLC16A3 or SLC16A1 or SLC16A4 or SLC16A5.
- retinoate [extracellular] → retinoate [cytosol]. (reversible), no gene assigned.
- retinoate [cytosol] → retinoate [extracellular]. HMR_8721, no gene assigned.
- retinoate [cytosol] → retinoate [endoplasmic reticulum]. HMR_8722, no gene assigned.
- retinoate [cytosol] → retinoate [nucleus]. Retinoate Transport, Nuclear (EC 1.5.1.12), no gene assigned.
- retinoate [nucleus] → retinoate [cytosol]. Retinoate Transport, Nuclear (reversible) (EC 1.5.1.12), no gene assigned.
- acetoacetate [extracellular] + retinoate [cytosol] → acetoacetate [cytosol] + retinoate [extracellular]. (reversible), encoded by SLC16A8 or SLC16A6 or SLC16A7 or SLC16A3 or SLC16A1 or SLC16A4 or SLC16A5.
- pyruvate [extracellular] + retinoate [cytosol] → pyruvate [cytosol] + retinoate [extracellular]. (reversible), encoded by SLC16A8 or SLC16A6 or SLC16A7 or SLC16A3 or SLC16A1 or SLC16A4 or SLC16A5.
- H+ [cytosol] + pyruvate [cytosol] → H+ [peroxisome] + pyruvate [peroxisome]. HMR_4930, encoded by SLC16A8 or SLC16A6 or SLC16A7 or SLC16A3 or SLC16A1 or SLC16A4 or SLC16A5.
- H+ [peroxisome] + pyruvate [peroxisome] → H+ [cytosol] + pyruvate [cytosol]. (reversible), encoded by SLC16A8 or SLC16A6 or SLC16A7 or SLC16A3 or SLC16A1 or SLC16A4 or SLC16A5.
- Na+ [cytosol] + pyruvate [cytosol] → Na+ [extracellular] + pyruvate [extracellular]. Pyruvate Transport by Smct1 (reversible), encoded by SLC5A8.
- Na+ [extracellular] + pyruvate [extracellular] → Na+ [cytosol] + pyruvate [cytosol]. Pyruvate Transport by Smct1, encoded by SLC5A8.
- acetate [extracellular] + retinoate [cytosol] → acetate [cytosol] + retinoate [extracellular]. (reversible), encoded by SLC16A8 or SLC16A6 or SLC16A7 or SLC16A3 or SLC16A1 or SLC16A4 or SLC16A5.
- L-lactate [extracellular] + retinoate [cytosol] → L-lactate [cytosol] + retinoate [extracellular]. (reversible), encoded by SLC16A8 or SLC16A6 or SLC16A7 or SLC16A3 or SLC16A1 or SLC16A4 or SLC16A5.
- prostaglandin E3 [cytosol] → prostaglandin E3 [extracellular]. HMR_6269, no gene assigned.
- prostaglandin E3 [extracellular] → prostaglandin E3 [cytosol]. (reversible), no gene assigned.
- prostaglandin E3 [cytosol] → prostaglandin E3 [nucleus]. Transport of Prostaglandin E3, Intracellular (reversible), no gene assigned.
- prostaglandin E3 [nucleus] → prostaglandin E3 [cytosol]. Transport of Prostaglandin E3, Intracellular, no gene assigned.
- prostaglandin J2 [cytosol] → prostaglandin J2 [extracellular]. Transport of Prostaglandin J2, Diffusion, no gene assigned.
- prostaglandin J2 [extracellular] → prostaglandin J2 [cytosol]. Transport of Prostaglandin J2, Diffusion (reversible), no gene assigned.
- prostaglandin A2 [cytosol] → prostaglandin A2 [extracellular]. HMR_6260, no gene assigned.
- prostaglandin A2 [extracellular] → prostaglandin A2 [cytosol]. (reversible), no gene assigned.
- prostaglandin A2 [cytosol] → prostaglandin A2 [mitochondria]. Transport of Prostaglandin A2, Intracellular (reversible), no gene assigned.
- prostaglandin A2 [mitochondria] → prostaglandin A2 [cytosol]. Transport of Prostaglandin A2, Intracellular, no gene assigned.
- prostaglandin A2 [cytosol] → prostaglandin A2 [endoplasmic reticulum]. Transport of Prostaglandin A2, Intracellular (reversible), no gene assigned.
- prostaglandin A2 [endoplasmic reticulum] → prostaglandin A2 [cytosol]. Transport of Prostaglandin A2, Intracellular, no gene assigned.
- H+ [peroxisome] + L-lactate [peroxisome] → H+ [cytosol] + L-lactate [cytosol]. (reversible), encoded by SLC16A1.
- ATP [cytosol] + H2O [cytosol] + urate [cytosol] → ADP [cytosol] + H+ [cytosol] + Pi [cytosol] + urate [extracellular]. HMR_5446, encoded by ABCC4.
- urate [extracellular] → urate [cytosol]. HMR_9198, encoded by SLC2A9.
- HCO3- [cytosol] → HCO3- [mitochondria]. Free Diffusion, no gene assigned.
- HCO3- [mitochondria] → HCO3- [cytosol]. Free Diffusion (reversible), no gene assigned.
- glutathionyl-leukotriene C4 [cytosol] + HCO3- [cytosol] + Chenodeoxycholate [extracellular] → glutathionyl-leukotriene C4 [extracellular] + HCO3- [extracellular] + Chenodeoxycholate [cytosol]. Resistance-Nodulation-Cell Division (Rnd) Tcdb:2.A.60.1.14, encoded by SLCO1A2.
- ATP [cytosol] + H2O [cytosol] + Chenodeoxycholate [cytosol] → ADP [cytosol] + H+ [cytosol] + Pi [cytosol] + Chenodeoxycholate [extracellular]. ATP-Binding Cassette (ABC) Tcdb:3.A.1.208.2, encoded by ABCC2.
- 2 Na+ [extracellular] + Chenodeoxycholate [extracellular] → 2 Na+ [cytosol] + Chenodeoxycholate [cytosol]. Glycoside-Pentoside-Hexuronide (Gph):Cation Symporter Tcdb:2.A.28.1.1, encoded by SLC10A1.
- Chenodeoxycholate [cytosol] → Chenodeoxycholate [endoplasmic reticulum]. Facilitated Diffusion, no gene assigned.
- Chenodeoxycholate [endoplasmic reticulum] → Chenodeoxycholate [cytosol]. Facilitated Diffusion (reversible), no gene assigned.
- PAPS + Chenodeoxycholate + 0.00053419 prot_Q06520 → H+ + PAP + sulfochenodeoxycholate in the cytosol. Formation of Sulfochenodeoxycholate (No1), encoded by SULT2A1.
- ATP [cytosol] + H2O [cytosol] + sulfochenodeoxycholate [cytosol] → ADP [cytosol] + H+ [cytosol] + Pi [cytosol] + sulfochenodeoxycholate [extracellular]. Transport of Bile Acid, Sulfochenodeoxycholate, Active Transport, encoded by ABCC2 or ABCC3 or ABCG2 or ABCC4.
- 2 Na+ [extracellular] + sulfochenodeoxycholate [extracellular] → 2 Na+ [cytosol] + sulfochenodeoxycholate [cytosol]. HMR_5439, encoded by SLC10A1 or SLC10A2.
- HCO3- [cytosol] + sulfochenodeoxycholate [extracellular] → HCO3- [extracellular] + sulfochenodeoxycholate [cytosol]. Chenodeoxycholic acid 3-sulfate transport via bicarbonate countertransport, encoded by SLCO1B3 or SLCO1B1.
- HCO3- [cytosol] + S-glutathionyl-2-4-dinitrobenzene [cytosol] + Chenodeoxycholate [extracellular] → HCO3- [extracellular] + S-glutathionyl-2-4-dinitrobenzene [extracellular] + Chenodeoxycholate [cytosol]. Resistance-Nodulation-Cell Division (Rnd) Tcdb:2.A.60.1.14, encoded by SLCO1A2.
- HCO3- [cytosol] + S-glutathionyl-ethacrynic acid [cytosol] + Chenodeoxycholate [extracellular] → HCO3- [extracellular] + S-glutathionyl-ethacrynic acid [extracellular] + Chenodeoxycholate [cytosol]. Resistance-Nodulation-Cell Division (Rnd) Tcdb:2.A.60.1.14, encoded by SLCO1A2.
- GSH [cytosol] + HCO3- [cytosol] + 10-HETE [extracellular] → 10-HETE [cytosol] + GSH [extracellular] + HCO3- [extracellular]. Resistance-Nodulation-Cell Division (Rnd) Tcdb:2.A.60.1.2, encoded by SLCO2A1.
- coproporphyrin I [extracellular] + HCO3- [cytosol] → coproporphyrin I [cytosol] + HCO3- [extracellular]. Transport by OATP1B Carriers into Extracellular Space, encoded by SLCO1B3 or SLCO1B1.
- coproporphyrin I [cytosol] → coproporphyrin I [extracellular]. HMR_9649, no gene assigned.
- coproporphyrin I [extracellular] → coproporphyrin I [cytosol]. (reversible), no gene assigned.
- ATP [cytosol] + coproporphyrin I [cytosol] + H2O [cytosol] → ADP [cytosol] + coproporphyrin I [extracellular] + H+ [cytosol] + Pi [cytosol]. Transport by Atb Binding Cassette Transporter ABCc2 into Extracellular Space (EC 3.6.3.44), encoded by ABCC2.
- coproporphyrin III [extracellular] + HCO3- [cytosol] → coproporphyrin III [cytosol] + HCO3- [extracellular]. Transport by OATP1B Carriers into Extracellular Space (EC 3.6.3.44), encoded by SLCO1B3 or SLCO1B1 or SLCO2B1.
- coproporphyrin III [cytosol] → coproporphyrin III [extracellular]. HMR_9650, no gene assigned.
- coproporphyrin III [extracellular] → coproporphyrin III [cytosol]. (reversible), no gene assigned.
- ATP [cytosol] + coproporphyrin III [cytosol] + H2O [cytosol] → ADP [cytosol] + coproporphyrin III [extracellular] + H+ [cytosol] + Pi [cytosol]. Transport by Atb Binding Cassette Transporter ABCc2 into Extracellular Space, encoded by ABCC2 or ABCB6.
- HCO3- [cytosol] + Taurocholic acid 3-sulfate [extracellular] → HCO3- [extracellular] + Taurocholic acid 3-sulfate [cytosol]. Taurocholic acid 3-sulfate transport via bicarbonate countertransport, encoded by SLCO1B3 or SLCO1B1.
- ATP [cytosol] + H2O [cytosol] + Taurocholic acid 3-sulfate [cytosol] → ADP [cytosol] + H+ [cytosol] + Pi [cytosol] + Taurocholic acid 3-sulfate [extracellular]. Taurocholic acid 3-sulfate ABC bile acid transporter, encoded by ABCC2 or ABCC3 or ABCG2 or ABCC4.
- HCO3- [cytosol] + Taurochenodeoxycholic acid 3-sulfate [extracellular] → HCO3- [extracellular] + Taurochenodeoxycholic acid 3-sulfate [cytosol]. Taurochenodeoxycholic acid 3-sulfate transport via bicarbonate countertransport, encoded by SLCO1B3 or SLCO1B1.
- ATP [cytosol] + H2O [cytosol] + Taurochenodeoxycholic acid 3-sulfate [cytosol] → ADP [cytosol] + H+ [cytosol] + Pi [cytosol] + Taurochenodeoxycholic acid 3-sulfate [extracellular]. Taurochenodeoxycholic acid 3-sulfate ABC bile acid transporter, encoded by ABCC2 or ABCC3 or ABCG2 or ABCC4.
- HCO3- [cytosol] + Taurodeoxycholic acid 3-sulfate [extracellular] → HCO3- [extracellular] + Taurodeoxycholic acid 3-sulfate [cytosol]. Taurodeoxycholic acid 3-sulfate transport via bicarbonate countertransport, encoded by SLCO1B3 or SLCO1B1.
- ATP [cytosol] + H2O [cytosol] + Taurodeoxycholic acid 3-sulfate [cytosol] → ADP [cytosol] + H+ [cytosol] + Pi [cytosol] + Taurodeoxycholic acid 3-sulfate [extracellular]. Taurodeoxycholic acid 3-sulfate ABC bile acid transporter, encoded by ABCC2 or ABCC3 or ABCG2 or ABCC4.
- HCO3- [cytosol] + Taurohyocholic acid; N-(3alpha,6alpha,7alpha-Trihydroxy-5beta-cholan-24-oyl)taurine [extracellular] → HCO3- [extracellular] + Taurohyocholic acid; N-(3alpha,6alpha,7alpha-Trihydroxy-5beta-cholan-24-oyl)taurine [cytosol]. taurohyocholic acid transport via bicarbonate countertransport, encoded by SLCO1B3 or SLCO1B1 or SLC51A or SLC51B.
- ATP [cytosol] + H2O [cytosol] + Taurohyocholic acid; N-(3alpha,6alpha,7alpha-Trihydroxy-5beta-cholan-24-oyl)taurine [cytosol] → ADP [cytosol] + H+ [cytosol] + Pi [cytosol] + Taurohyocholic acid; N-(3alpha,6alpha,7alpha-Trihydroxy-5beta-cholan-24-oyl)taurine [extracellular]. taurohyocholic acid ABC bile acid transporter, encoded by ABCC2 or ABCB11 or ABCC3.
- 2 Na+ [extracellular] + Taurohyocholic acid; N-(3alpha,6alpha,7alpha-Trihydroxy-5beta-cholan-24-oyl)taurine [extracellular] → 2 Na+ [cytosol] + Taurohyocholic acid; N-(3alpha,6alpha,7alpha-Trihydroxy-5beta-cholan-24-oyl)taurine [cytosol]. taurohyocholic acid transport via sodium cotransport, encoded by SLC10A1 or SLC10A2.
- HCO3- [cytosol] + Tauroursodeoxycholic acid 3-sulfate [extracellular] → HCO3- [extracellular] + Tauroursodeoxycholic acid 3-sulfate [cytosol]. Tauroursodeoxycholic acid 3-sulfate transport via bicarbonate countertransport, encoded by SLCO1B3 or SLCO1B1.
- ATP [cytosol] + H2O [cytosol] + Tauroursodeoxycholic acid 3-sulfate [cytosol] → ADP [cytosol] + H+ [cytosol] + Pi [cytosol] + Tauroursodeoxycholic acid 3-sulfate [extracellular]. Tauroursodeoxycholic acid 3-sulfate ABC bile acid transporter, encoded by ABCC2 or ABCC3 or ABCG2 or ABCC4.
- HCO3- [cytosol] + Ursocholic acid; 3alpha,7beta,12alpha-Trihydroxy-5beta-cholan-24-oic acid; 3alpha,7beta,12alpha-Trihydroxy-5beta-cholanic acid; 7beta-Hydroxyisocholic acid; 7-Epicholic acid [extracellular] → HCO3- [extracellular] + Ursocholic acid; 3alpha,7beta,12alpha-Trihydroxy-5beta-cholan-24-oic acid; 3alpha,7beta,12alpha-Trihydroxy-5beta-cholanic acid; 7beta-Hydroxyisocholic acid; 7-Epicholic acid [cytosol]. Ursocholic acid transport via bicarbonate countertransport, encoded by SLCO1B3 or SLCO1B1 or SLC51A or SLC51B.
- ATP [cytosol] + H2O [cytosol] + Ursocholic acid; 3alpha,7beta,12alpha-Trihydroxy-5beta-cholan-24-oic acid; 3alpha,7beta,12alpha-Trihydroxy-5beta-cholanic acid; 7beta-Hydroxyisocholic acid; 7-Epicholic acid [cytosol] → ADP [cytosol] + H+ [cytosol] + Pi [cytosol] + Ursocholic acid; 3alpha,7beta,12alpha-Trihydroxy-5beta-cholan-24-oic acid; 3alpha,7beta,12alpha-Trihydroxy-5beta-cholanic acid; 7beta-Hydroxyisocholic acid; 7-Epicholic acid [extracellular]. Ursocholic acid ABC bile acid transporter, encoded by ABCC2 or ABCB11 or ABCC3 or ABCC4.
- 2 Na+ [extracellular] + Ursocholic acid; 3alpha,7beta,12alpha-Trihydroxy-5beta-cholan-24-oic acid; 3alpha,7beta,12alpha-Trihydroxy-5beta-cholanic acid; 7beta-Hydroxyisocholic acid; 7-Epicholic acid [extracellular] → 2 Na+ [cytosol] + Ursocholic acid; 3alpha,7beta,12alpha-Trihydroxy-5beta-cholan-24-oic acid; 3alpha,7beta,12alpha-Trihydroxy-5beta-cholanic acid; 7beta-Hydroxyisocholic acid; 7-Epicholic acid [cytosol]. Ursocholic acid transport via sodium cotransport, encoded by SLC10A1 or SLC10A2.
- HCO3- [cytosol] + Ursodeoxycholic acid 3-sulfate [extracellular] → HCO3- [extracellular] + Ursodeoxycholic acid 3-sulfate [cytosol]. Ursodeoxycholic acid 3-sulfate transport via bicarbonate countertransport, encoded by SLCO1B3 or SLCO1B1.
- ATP [cytosol] + H2O [cytosol] + Ursodeoxycholic acid 3-sulfate [cytosol] → ADP [cytosol] + H+ [cytosol] + Pi [cytosol] + Ursodeoxycholic acid 3-sulfate [extracellular]. Ursodeoxycholic acid 3-sulfate ABC bile acid transporter, encoded by ABCC2 or ABCC3 or ABCG2 or ABCC4.
- HCO3- [cytosol] + ursodeoxycholate [extracellular] → HCO3- [extracellular] + ursodeoxycholate [cytosol]. Ursodeoxycholic acid transport via bicarbonate countertransport, encoded by SLCO1B3 or SLCO1B1 or SLC51A or SLC51B.
- ATP [cytosol] + H2O [cytosol] + ursodeoxycholate [cytosol] → ADP [cytosol] + H+ [cytosol] + Pi [cytosol] + ursodeoxycholate [extracellular]. Transport of Bile Acid, Ursodeoxycholate, Active Transport, encoded by ABCC2 or ABCB11 or ABCC3 or ABCC4.
- 2 Na+ [extracellular] + ursodeoxycholate [extracellular] → 2 Na+ [cytosol] + ursodeoxycholate [cytosol]. Ursodeoxycholic acid transport via sodium cotransport, encoded by SLC10A1 or SLC10A2.
- chloride [extracellular] + H+ [extracellular] + HCO3- [cytosol] + Na+ [cytosol] → chloride [cytosol] + H+ [cytosol] + HCO3- [extracellular] + Na+ [extracellular]. Bicarbonate Transport (HCl/ (Hcl/NaHCO3 Exchange) (reversible), encoded by SLC4A8 or SLC4A10.
- HCO3- [cytosol] + PEP [extracellular] → HCO3- [extracellular] + PEP [cytosol]. Transport of Phosphoenolpyruvate (reversible) (EC 1.5.1.2), no gene assigned.
- HCO3- [cytosol] + taurodeoxycholate [extracellular] → HCO3- [extracellular] + taurodeoxycholate [cytosol]. Transport of Taurodeoxycholate, Antiport with Bicarbonate (reversible), no gene assigned.
- ATP [cytosol] + H2O [cytosol] + taurodeoxycholate [cytosol] → ADP [cytosol] + H+ [cytosol] + Pi [cytosol] + taurodeoxycholate [extracellular]. Transport of Taurodeoxycholate, encoded by ABCB11 or ABCC3 or ABCC11.
- prostaglandin G2 [cytosol] → prostaglandin G2 [extracellular]. HMR_6272, encoded by SLC22A10.
- prostaglandin G2 [extracellular] → prostaglandin G2 [cytosol]. (reversible), encoded by SLC22A10.
- prostaglandin G2 [cytosol] → prostaglandin G2 [endoplasmic reticulum]. HMR 1306, no gene assigned.
- prostaglandin G2 [endoplasmic reticulum] → prostaglandin G2 [cytosol]. (reversible), no gene assigned.
- prostaglandin F2beta [cytosol] → prostaglandin F2beta [extracellular]. HMR_6271, encoded by SLC22A10.
- prostaglandin F2beta [extracellular] → prostaglandin F2beta [cytosol]. (reversible), encoded by SLC22A10.
- prostaglandin F1alpha [cytosol] → prostaglandin F1alpha [extracellular]. HMR_6270, encoded by SLC22A10.
- prostaglandin F1alpha [extracellular] → prostaglandin F1alpha [cytosol]. (reversible), encoded by SLC22A10.
- prostaglandin D3 [cytosol] → prostaglandin D3 [extracellular]. HMR_6267, encoded by SLC22A10.
- prostaglandin D3 [extracellular] → prostaglandin D3 [cytosol]. (reversible), encoded by SLC22A10.
- prostaglandin D1 [cytosol] → prostaglandin D1 [extracellular]. HMR_6265, encoded by SLC22A10.
- prostaglandin D1 [extracellular] → prostaglandin D1 [cytosol]. (reversible), encoded by SLC22A10.
- prostaglandin C2 [cytosol] → prostaglandin C2 [extracellular]. HMR_6264, encoded by SLC22A10.
- prostaglandin C2 [extracellular] → prostaglandin C2 [cytosol]. (reversible), encoded by SLC22A10.
- prostaglandin C1 [cytosol] → prostaglandin C1 [extracellular]. HMR_6263, encoded by SLC22A10.
- prostaglandin C1 [extracellular] → prostaglandin C1 [cytosol]. (reversible), encoded by SLC22A10.
- prostaglandin B2 [cytosol] → prostaglandin B2 [extracellular]. HMR_6262, encoded by SLC22A10.
- prostaglandin B2 [extracellular] → prostaglandin B2 [cytosol]. (reversible), encoded by SLC22A10.
- prostaglandin B1 [cytosol] → prostaglandin B1 [extracellular]. HMR_6261, encoded by SLC22A10.
- prostaglandin B1 [extracellular] → prostaglandin B1 [cytosol]. (reversible), encoded by SLC22A10.
- estrone 3-sulfate [extracellular] → estrone 3-sulfate [cytosol]. HMR_6248, encoded by SLCO2B1.
- estrone 3-sulfate [extracellular] + 2 Na+ [extracellular] → estrone 3-sulfate [cytosol] + 2 Na+ [cytosol]. HMR_7946, encoded by SLC10A1 or SLC10A2.
- ATP [cytosol] + estrone 3-sulfate [extracellular] + H2O [cytosol] → ADP [cytosol] + estrone 3-sulfate [cytosol] + H+ [cytosol] + Pi [cytosol]. Estrone-Sulphate Transport by ABCa8, encoded by ABCA8.
- 10-HETE [extracellular] → 10-HETE [cytosol]. Organic Anion Transporter 5 Utilized Transport, encoded by SLC22A10.
- L-carnitine [endoplasmic reticulum] + palmitate [cytosol] → L-carnitine [cytosol] + palmitate [endoplasmic reticulum]. Utilized Transport, no gene assigned.
- L-carnitine [cytosol] → L-carnitine [extracellular]. HMR_8676, encoded by SLC22A4 or SLC22A5.
- L-carnitine [extracellular] + Na+ [extracellular] → L-carnitine [cytosol] + Na+ [cytosol]. HMR_8677, encoded by SLC22A16 or SLC22A15 or SLC22A5.
- L-carnitine [cytosol] → L-carnitine [mitochondria]. HMR_2590, encoded by SLC25A20 or SLC22A5.
- L-carnitine [mitochondria] + palmitolate [cytosol] → L-carnitine [cytosol] + palmitolate [mitochondria]. Transport of Hexadecenoate (N-C16:1) via Carnitine Antiport, Mitochondrial (EC 2.7.1.91), no gene assigned.
- L-carnitine [cytosol] → L-carnitine [peroxisome]. HMR_3026, encoded by SLC22A5.
- L-carnitine [peroxisome] → L-carnitine [cytosol]. (reversible), encoded by SLC22A5.
- L-carnitine [cytosol] → L-carnitine [endoplasmic reticulum]. HMR_2777, encoded by SLC22A5.
- L-carnitine [endoplasmic reticulum] + oleate [cytosol] → L-carnitine [cytosol] + oleate [endoplasmic reticulum]. Utilized Transport, no gene assigned.
- H+ [extracellular] + L-carnitine [cytosol] → H+ [cytosol] + L-carnitine [extracellular]. L-Carnitine Outward Transport (H+ Antiport), encoded by SLC22A4.
- chloride [extracellular] + L-carnitine [extracellular] + 2 Na+ [extracellular] → chloride [cytosol] + L-carnitine [cytosol] + 2 Na+ [cytosol]. Carnitine Transport by Atb0, encoded by SLC6A14.
- L-carnitine [cytosol] + L-palmitoylcarnitine [peroxisome] → L-carnitine [peroxisome] + L-palmitoylcarnitine [cytosol]. Facilitated Diffusion, no gene assigned.
- L-carnitine [peroxisome] + L-palmitoylcarnitine [cytosol] → L-carnitine [cytosol] + L-palmitoylcarnitine [peroxisome]. Facilitated Diffusion (reversible), no gene assigned.
- L-carnitine [cytosol] + linoleic-carnitine [peroxisome] → L-carnitine [peroxisome] + linoleic-carnitine [cytosol]. Facilitated Diffusion, no gene assigned.
- butyryl-CoA [peroxisome] + L-carnitine [peroxisome] + 0.00075689 prot_Q9UKG9 [cytosol] → CoA [peroxisome] + O-butanoylcarnitine [peroxisome]. Esterification of Butyrylcoa to Butyrylcarnitine for Transport (No1), encoded by CROT.
- O-butanoylcarnitine [peroxisome] → O-butanoylcarnitine [cytosol]. Transport of Bytyrylcarnitine from Peroxisomes, encoded by SLC25A20.
- O-butanoylcarnitine [cytosol] → O-butanoylcarnitine [mitochondria]. Transport of Bytyrylcarnitine into Mitochondrial Matrix, encoded by SLC25A20.
- O-butanoylcarnitine [mitochondria] → O-butanoylcarnitine [cytosol]. Transport of Bytyrylcarnitine into Mitochondrial Matrix (reversible), encoded by SLC25A20.
- O-butanoylcarnitine [cytosol] → O-butanoylcarnitine [peroxisome]. Transport of Bytyrylcarnitine from Peroxisomes (reversible), encoded by SLC25A20.
- CoA [peroxisome] + O-butanoylcarnitine [peroxisome] + 0.00075689 prot_Q9UKG9 [cytosol] → butyryl-CoA [peroxisome] + L-carnitine [peroxisome]. Esterification of Butyrylcoa to Butyrylcarnitine for Transport (reversible) (No1), encoded by CROT.
- hexanoyl-CoA [peroxisome] + L-carnitine [peroxisome] + 0.00075689 prot_Q9UKG9 [cytosol] → CoA [peroxisome] + Hexanoyl Carnitine [peroxisome]. Esterification of Of Hexanoylcoa for Transport into Cytosol (No1), encoded by CROT.
- Hexanoyl Carnitine [peroxisome] → Hexanoyl Carnitine [cytosol]. Transport of Hexanoylcarnitine into Cytosol, encoded by SLC25A20.
- Hexanoyl Carnitine [cytosol] → Hexanoyl Carnitine [peroxisome]. Transport of Hexanoylcarnitine into Cytosol (reversible), encoded by SLC25A20.
- CoA [peroxisome] + Hexanoyl Carnitine [peroxisome] + 0.00075689 prot_Q9UKG9 [cytosol] → hexanoyl-CoA [peroxisome] + L-carnitine [peroxisome]. Esterification of Of Hexanoylcoa for Transport into Cytosol (reversible) (No1), encoded by CROT.
- hexanoyl-CoA [peroxisome] → hexanoyl-CoA [cytosol]. Transport of Hexanoate, Peroxisome, no gene assigned.
- hexanoyl-CoA [cytosol] → hexanoyl-CoA [mitochondria]. HMR_0169, encoded by DBI.
- hexanoyl-CoA [mitochondria] → hexanoyl-CoA [cytosol]. (reversible), encoded by DBI.
- hexanoyl-CoA [cytosol] → hexanoyl-CoA [extracellular]. Transport of Hexanoate, Cytosol, no gene assigned.
- hexanoyl-CoA [extracellular] → hexanoyl-CoA [cytosol]. Transport of Hexanoate, Cytosol (reversible), no gene assigned.
- hexanoyl-CoA [cytosol] → hexanoyl-CoA [peroxisome]. Transport of Hexanoate, Peroxisome (reversible), no gene assigned.
- Hexanoyl Carnitine [cytosol] → Hexanoyl Carnitine [extracellular]. Transport of Hexanoyl Carnitine (reversible), no gene assigned.
- Hexanoyl Carnitine [extracellular] → Hexanoyl Carnitine [cytosol]. Transport of Hexanoyl Carnitine, no gene assigned.
- O-butanoylcarnitine [cytosol] → O-butanoylcarnitine [extracellular]. Transport of Butyryl Carnitine (reversible), no gene assigned.
- O-butanoylcarnitine [extracellular] → O-butanoylcarnitine [cytosol]. Transport of Butyryl Carnitine, no gene assigned.
- linoleic-carnitine [cytosol] + Na+ [cytosol] → Na+ [extracellular] + linoleic-carnitine [extracellular]. Transport of Linoleyl Carnitine, Sodium Symport (EC 3.1.1.4), no gene assigned.
- linoleic-carnitine [extracellular] → linoleic-carnitine [cytosol]. Transport of Linoleyl Carnitine, no gene assigned.
- linoleic-carnitine [cytosol] → linoleic-carnitine [extracellular]. Transport of Linoleyl Carnitine, Diffusion, no gene assigned.
- Na+ [extracellular] + linoleic-carnitine [extracellular] → linoleic-carnitine [cytosol] + Na+ [cytosol]. Transport of Linoleyl Carnitine, Sodium Symport (reversible) (EC 3.1.1.4), no gene assigned.
- linoleic-carnitine [cytosol] → linoleic-carnitine [extracellular]. Transport of Linoleyl Carnitine (reversible), no gene assigned.
- linoleic-carnitine [extracellular] → linoleic-carnitine [cytosol]. Transport of Linoleyl Carnitine, Diffusion (reversible), no gene assigned.
- L-carnitine [cytosol] + arachidonyl-carnitine [peroxisome] → arachidonyl-carnitine [cytosol] + L-carnitine [peroxisome]. Facilitated Diffusion, no gene assigned.
- gamma-linolenate [endoplasmic reticulum] + L-carnitine [cytosol] → gamma-linolenate [cytosol] + L-carnitine [endoplasmic reticulum]. Utilized Transport, no gene assigned.
- ATP [cytosol] + gamma-linolenate [cytosol] + H2O [cytosol] → ADP [cytosol] + gamma-linolenate [extracellular] + H+ [cytosol] + Pi [cytosol]. HMR_0403, encoded by ABCA1.
- gamma-linolenate → pmet_HMR_0400 in the extracellular. (arm), encoded by SLC27A6 or FABP3 or SLC27A1 or CD36 or SLC27A3 or FABP2 or FABP1 or FABP7 or FABP5 or SLC27A4 or FABP6 or FABP4 or FABP12 or FABP9.
- 4.6296e-05 prot_Q9Y2P4 [cytosol] + pmet_HMR_0400 [extracellular] → gamma-linolenate [cytosol]. (No1), encoded by SLC27A6.
- 4.6296e-05 prot_P05413 [cytosol] + pmet_HMR_0400 [extracellular] → gamma-linolenate [cytosol]. (No2), encoded by FABP3.
- 4.6296e-05 prot_Q6PCB7 [cytosol] + pmet_HMR_0400 [extracellular] → gamma-linolenate [cytosol]. (No3), encoded by SLC27A1.
- 4.6296e-05 prot_P16671 [cytosol] + pmet_HMR_0400 [extracellular] → gamma-linolenate [cytosol]. (No4), encoded by CD36.
- 4.6296e-05 prot_Q5K4L6 [cytosol] + pmet_HMR_0400 [extracellular] → gamma-linolenate [cytosol]. (No5), encoded by SLC27A3.
- 4.6296e-05 prot_P12104 [cytosol] + pmet_HMR_0400 [extracellular] → gamma-linolenate [cytosol]. (No6), encoded by FABP2.
- 4.6296e-05 prot_P07148 [cytosol] + pmet_HMR_0400 [extracellular] → gamma-linolenate [cytosol]. (No7), encoded by FABP1.
- 4.6296e-05 prot_O15540 [cytosol] + pmet_HMR_0400 [extracellular] → gamma-linolenate [cytosol]. (No8), encoded by FABP7.
- 4.6296e-05 prot_Q01469 [cytosol] + pmet_HMR_0400 [extracellular] → gamma-linolenate [cytosol]. (No9), encoded by FABP5.
- 4.6296e-05 prot_Q6P1M0 [cytosol] + pmet_HMR_0400 [extracellular] → gamma-linolenate [cytosol]. (No10), encoded by SLC27A4.
- 4.6296e-05 prot_P51161 [cytosol] + pmet_HMR_0400 [extracellular] → gamma-linolenate [cytosol]. (No11), encoded by FABP6.
- 4.6296e-05 prot_P15090 [cytosol] + pmet_HMR_0400 [extracellular] → gamma-linolenate [cytosol]. (No12), encoded by FABP4.
- 4.6296e-05 prot_A6NFH5 [cytosol] + pmet_HMR_0400 [extracellular] → gamma-linolenate [cytosol]. (No13), encoded by FABP12.
- 4.6296e-05 prot_Q0Z7S8 [cytosol] + pmet_HMR_0400 [extracellular] → gamma-linolenate [cytosol]. (No14), encoded by FABP9.
- L-carnitine [endoplasmic reticulum] + stearidonic acid [cytosol] → L-carnitine [cytosol] + stearidonic acid [endoplasmic reticulum]. Utilized Transport, no gene assigned.
- L-carnitine [cytosol] + linolenate [endoplasmic reticulum] → L-carnitine [endoplasmic reticulum] + linolenate [cytosol]. Utilized Transport, no gene assigned.
- L-carnitine [endoplasmic reticulum] + linoleate [cytosol] → L-carnitine [cytosol] + linoleate [endoplasmic reticulum]. Utilized Transport, no gene assigned.
- dihomo-gamma-linolenate [endoplasmic reticulum] + L-carnitine [cytosol] → dihomo-gamma-linolenate [cytosol] + L-carnitine [endoplasmic reticulum]. Utilized Transport, no gene assigned.
- ATP [cytosol] + dihomo-gamma-linolenate [cytosol] + H2O [cytosol] → ADP [cytosol] + dihomo-gamma-linolenate [extracellular] + H+ [cytosol] + Pi [cytosol]. HMR_0407, encoded by ABCA1.
- dihomo-gamma-linolenate → pmet_HMR_0404 in the extracellular. (arm), encoded by SLC27A6 or FABP3 or SLC27A1 or CD36 or SLC27A3 or FABP2 or FABP1 or FABP7 or FABP5 or SLC27A4 or FABP6 or FABP4 or FABP12 or FABP9.
- 4.6296e-05 prot_Q9Y2P4 [cytosol] + pmet_HMR_0404 [extracellular] → dihomo-gamma-linolenate [cytosol]. (No1), encoded by SLC27A6.
- 4.6296e-05 prot_P05413 [cytosol] + pmet_HMR_0404 [extracellular] → dihomo-gamma-linolenate [cytosol]. (No2), encoded by FABP3.
- 4.6296e-05 prot_Q6PCB7 [cytosol] + pmet_HMR_0404 [extracellular] → dihomo-gamma-linolenate [cytosol]. (No3), encoded by SLC27A1.
- 4.6296e-05 prot_P16671 [cytosol] + pmet_HMR_0404 [extracellular] → dihomo-gamma-linolenate [cytosol]. (No4), encoded by CD36.
- 4.6296e-05 prot_Q5K4L6 [cytosol] + pmet_HMR_0404 [extracellular] → dihomo-gamma-linolenate [cytosol]. (No5), encoded by SLC27A3.
- 4.6296e-05 prot_P12104 [cytosol] + pmet_HMR_0404 [extracellular] → dihomo-gamma-linolenate [cytosol]. (No6), encoded by FABP2.
- 4.6296e-05 prot_P07148 [cytosol] + pmet_HMR_0404 [extracellular] → dihomo-gamma-linolenate [cytosol]. (No7), encoded by FABP1.
- 4.6296e-05 prot_O15540 [cytosol] + pmet_HMR_0404 [extracellular] → dihomo-gamma-linolenate [cytosol]. (No8), encoded by FABP7.
- 4.6296e-05 prot_Q01469 [cytosol] + pmet_HMR_0404 [extracellular] → dihomo-gamma-linolenate [cytosol]. (No9), encoded by FABP5.
- 4.6296e-05 prot_Q6P1M0 [cytosol] + pmet_HMR_0404 [extracellular] → dihomo-gamma-linolenate [cytosol]. (No10), encoded by SLC27A4.
- 4.6296e-05 prot_P51161 [cytosol] + pmet_HMR_0404 [extracellular] → dihomo-gamma-linolenate [cytosol]. (No11), encoded by FABP6.
- 4.6296e-05 prot_P15090 [cytosol] + pmet_HMR_0404 [extracellular] → dihomo-gamma-linolenate [cytosol]. (No12), encoded by FABP4.
- 4.6296e-05 prot_A6NFH5 [cytosol] + pmet_HMR_0404 [extracellular] → dihomo-gamma-linolenate [cytosol]. (No13), encoded by FABP12.
- 4.6296e-05 prot_Q0Z7S8 [cytosol] + pmet_HMR_0404 [extracellular] → dihomo-gamma-linolenate [cytosol]. (No14), encoded by FABP9.
- L-carnitine [endoplasmic reticulum] + palmitolate [cytosol] → L-carnitine [cytosol] + palmitolate [endoplasmic reticulum]. Utilized Transport, no gene assigned.
- L-carnitine [cytosol] + palmitate [endoplasmic reticulum] → L-carnitine [endoplasmic reticulum] + palmitate [cytosol]. Utilized Transport (reversible), no gene assigned.
- L-carnitine [endoplasmic reticulum] → L-carnitine [cytosol]. (reversible), encoded by SLC22A5.
- L-carnitine [cytosol] + oleate [endoplasmic reticulum] → L-carnitine [endoplasmic reticulum] + oleate [cytosol]. Utilized Transport (reversible), no gene assigned.
- ATP [cytosol] + H2O [cytosol] + oleate [cytosol] → ADP [cytosol] + H+ [cytosol] + oleate [extracellular] + Pi [cytosol]. HMR_0265, encoded by ABCA1.
- oleate → pmet_HMR_0262 in the extracellular. (arm), encoded by SLC27A6 or FABP3 or SLC27A1 or CD36 or SLC27A3 or FABP2 or FABP1 or FABP7 or FABP5 or SLC27A4 or FABP6 or FABP4 or FABP12 or FABP9.
- 4.6296e-05 prot_Q9Y2P4 [cytosol] + pmet_HMR_0262 [extracellular] → oleate [cytosol]. (No1), encoded by SLC27A6.
- 2 oleate [cytosol] → 2 oleate [endoplasmic reticulum]. Transport of Octadecenoyl Coeznyme A into the Enterocytes, encoded by FABP1.
- 2 oleate [endoplasmic reticulum] → 2 oleate [cytosol]. Transport of Octadecenoyl Coeznyme A into the Enterocytes (reversible), encoded by FABP1.
- 4.6296e-05 prot_P05413 [cytosol] + pmet_HMR_0262 [extracellular] → oleate [cytosol]. (No2), encoded by FABP3.
- 4.6296e-05 prot_Q6PCB7 [cytosol] + pmet_HMR_0262 [extracellular] → oleate [cytosol]. (No3), encoded by SLC27A1.
- 4.6296e-05 prot_P16671 [cytosol] + pmet_HMR_0262 [extracellular] → oleate [cytosol]. (No4), encoded by CD36.
- 4.6296e-05 prot_Q5K4L6 [cytosol] + pmet_HMR_0262 [extracellular] → oleate [cytosol]. (No5), encoded by SLC27A3.
- 4.6296e-05 prot_P12104 [cytosol] + pmet_HMR_0262 [extracellular] → oleate [cytosol]. (No6), encoded by FABP2.
- 4.6296e-05 prot_P07148 [cytosol] + pmet_HMR_0262 [extracellular] → oleate [cytosol]. (No7), encoded by FABP1.
- 4.6296e-05 prot_O15540 [cytosol] + pmet_HMR_0262 [extracellular] → oleate [cytosol]. (No8), encoded by FABP7.
- 4.6296e-05 prot_Q01469 [cytosol] + pmet_HMR_0262 [extracellular] → oleate [cytosol]. (No9), encoded by FABP5.
- 4.6296e-05 prot_Q6P1M0 [cytosol] + pmet_HMR_0262 [extracellular] → oleate [cytosol]. (No10), encoded by SLC27A4.
- 4.6296e-05 prot_P51161 [cytosol] + pmet_HMR_0262 [extracellular] → oleate [cytosol]. (No11), encoded by FABP6.
- 4.6296e-05 prot_P15090 [cytosol] + pmet_HMR_0262 [extracellular] → oleate [cytosol]. (No12), encoded by FABP4.
- 4.6296e-05 prot_A6NFH5 [cytosol] + pmet_HMR_0262 [extracellular] → oleate [cytosol]. (No13), encoded by FABP12.
- 4.6296e-05 prot_Q0Z7S8 [cytosol] + pmet_HMR_0262 [extracellular] → oleate [cytosol]. (No14), encoded by FABP9.
- Na+ + oleate → pmet_HMR_8940 in the extracellular. (arm), encoded by SLC27A6 or SLC27A1 or SLC27A3 or SLC27A4.
- 4.6296e-05 prot_Q9Y2P4 [cytosol] + pmet_HMR_8940 [extracellular] → Na+ [cytosol] + oleate [cytosol]. (No1), encoded by SLC27A6.
- 4.6296e-05 prot_Q6PCB7 [cytosol] + pmet_HMR_8940 [extracellular] → Na+ [cytosol] + oleate [cytosol]. (No2), encoded by SLC27A1.